Glycosylphosphatidylinositol (GPI)-anchor biosynthesis - Leishmania donovani
KEGG pathway ldo00563
Organism: Leishmania donovani (Eukaryotes > Protists > Euglenozoa > Kinetoplasts)
Projected from a reference pathway through KEGG orthologs, so not all of it need apply to this organism.
Class: Metabolism > Glycan biosynthesis and metabolism

## Reactions
  1-Phosphatidyl-D-myo-inositol => (GlcNAc)1 (Ino-P)1. UDP-N-acetyl-D-glucosamine + 1-Phosphatidyl-D-myo-inositol <=> UDP + G00143 (R05916, EC 2.4.1.198). Catalysed by phosphatidylinositol N-acetylglucosaminyltransferase subunit A: LDBPK_331770; phosphatidylinositol N-acetylglucosaminyltransferase subunit C: LDBPK_361790; phosphatidylinositol N-acetylglucosaminyltransferase subunit P: LDBPK_364980; dolichol phosphate-mannose biosynthesis regulatory protein: LDBPK_150860.
  (GlcNAc)1 (Ino-P)1 => (GlcN)1 (Ino-P)1. G00143 + H2O <=> G00144 + Acetate (R05917, EC 3.5.1.89). Catalysed by N-acetylglucosaminylphosphatidylinositol deacetylase: LDBPK_090060.
  (GlcN)1 (Ino(acyl)-P)1 => (GlcN)1 (Ino(acyl)-P)1 (Man)1. Dolichyl phosphate D-mannose + G00145 <=> Dolichyl phosphate + G00146 (R05919, EC 2.4.1.-). Catalysed by GPI mannosyltransferase 1 subunit M: LDBPK_302030.
  (GlcN)1 (Ino(acyl)-P)1 (Man)3 (EtN)1 (P)1 => (GlcN)1 (Ino(acyl)-P)1 (Man)3 (EtN)2 (P)2. Phosphatidylethanolamine + G00149 <=> 1,2-Diacyl-sn-glycerol + G13044 (R08107, EC 2.7.-.-). Catalysed by GPI ethanolamine phosphate transferase 3 subunit O: LDBPK_240330.
  (GlcN)1 (Ino(acyl)-P)1 (Man)4 (EtN)1 (P)1 + Phosphatidylethanolamine => (GlcN)1 (Ino(acyl)-P)1 (Man)4 (EtN)2 (P)2. Phosphatidylethanolamine + G00140 <=> 1,2-Diacyl-sn-glycerol + G00141 (R05923, EC 2.7.-.-). Catalysed by GPI ethanolamine phosphate transferase 3 subunit O: LDBPK_240330.

## Other genes on the map
  LDBPK_180360: GPI-anchor transamidase subunit 8 (GPI8), putative [K05290]
